EMBL GEMs Clostridium akagii DSM 12554: Tyrosine, Tryptophan, and Phenylalanine Metabolism
Organism: Clostridium akagii DSM 12554
20 reactions and 25 genes.
The model file names no subsystems; reactions are grouped by the subsystem or pathway that their identifiers have in BiGG, VMH, KEGG or MetaCyc, so a group may be only a fragment of its pathway.

1. 3-deoxy-D-arabino-heptulosonate 7-phosphate synthetase, EC 2.5.1.54
   D-Erythrose 4-phosphate + H2O + Phosphoenolpyruvate => 2-Dehydro-3-deoxy-D-arabino-heptonate 7-phosphate + Phosphate  (cytosol)
   Genes: WP_026881854.1

2. 3-dehydroquinate synthase, EC 4.2.3.4
   2-Dehydro-3-deoxy-D-arabino-heptonate 7-phosphate => 3-Dehydroquinate + Phosphate  (cytosol)
   Genes: WP_026881856.1

3. 3-dehydroquinate dehydratase, irreversible, EC 4.2.1.10
   3-Dehydroquinate => 3-Dehydroshikimate + H2O  (cytosol)
   Genes: WP_026881862.1

4. Shikimate dehydrogenase, EC 1.1.1.282
   3-Dehydroshikimate + H+ + NADPH <=> NADP+ + Shikimate  (cytosol)
   Genes: WP_026881860.1

5. Shikimate kinase, EC 2.7.1.71
   ATP + Shikimate => ADP + H+ + Shikimate 5-phosphate  (cytosol)
   Genes: WP_026881861.1

6. 3-phosphoshikimate 1-carboxyvinyltransferase, EC 2.5.1.19
   Phosphoenolpyruvate + Shikimate 5-phosphate <=> 5-O-(1-Carboxyvinyl)-3-phosphoshikimate + Phosphate  (cytosol)
   Genes: WP_026881857.1

7. Chorismate synthase, EC 4.2.3.5
   5-O-(1-Carboxyvinyl)-3-phosphoshikimate => Chorismate + Phosphate  (cytosol)
   Genes: WP_026881858.1

8. Anthranilate synthase, EC 4.1.3.27
   Chorismate + L-Glutamine => Anthranilate + L-Glutamate + H+ + Pyruvate  (cytosol)
   Genes: WP_026881621.1 and WP_026881622.1

9. Anthranilate phosphoribosyltransferase, EC 2.4.2.18
   Anthranilate + 5-Phospho-alpha-D-ribose 1-diphosphate => Diphosphate + N-(5-Phospho-D-ribosyl)anthranilate  (cytosol)
   Genes: WP_026881623.1

10. Phosphoribosylanthranilate isomerase (irreversible), EC 5.3.1.24
   N-(5-Phospho-D-ribosyl)anthranilate => 1-(2-Carboxyphenylamino)-1-deoxy-D-ribulose 5-phosphate  (cytosol)
   Genes: WP_026881625.1

11. Indole-3-glycerol-phosphate synthase, EC 4.1.1.48
   1-(2-Carboxyphenylamino)-1-deoxy-D-ribulose 5-phosphate + H+ => C'-(3-Indolyl)-glycerol 3-phosphate + CO2 + H2O  (cytosol)
   Genes: WP_026881624.1

12. Tryptophan synthase (indoleglycerol phosphate), EC 4.2.1.20
   C'-(3-Indolyl)-glycerol 3-phosphate + L-Serine => Glyceraldehyde 3-phosphate + H2O + L-Tryptophan  (cytosol)
   Genes: WP_026881626.1 and WP_026881627.1

13. Tryptophan synthase (indoleglycerol phosphate), EC 4.2.1.20
   C'-(3-Indolyl)-glycerol 3-phosphate => Glyceraldehyde 3-phosphate + Indole  (cytosol)
   Genes: WP_026881627.1

14. Tryptophan synthase (indole), EC 4.2.1.20
   Indole + L-Serine => H2O + L-Tryptophan  (cytosol)
   Genes: WP_026881626.1

15. Phenylalanine transaminase, EC 2.6.1.9
   2-Oxoglutarate + L-Phenylalanine <=> L-Glutamate + Phenylpyruvate  (cytosol)
   Genes: WP_026881890.1 or WP_026881993.1 or WP_026882276.1 or WP_026883511.1 or WP_026884119.1 or WP_051624111.1 or WP_084156519.1 or WP_084156542.1

16. Tyrosine transaminase, EC 2.6.1.1, 2.6.1.5, 2.6.1.57
   2-Oxoglutarate + L-Tyrosine <=> 3-(4-Hydroxyphenyl)pyruvate + L-Glutamate  (cytosol)
   Genes: WP_026881890.1 or WP_026882276.1 or WP_026883511.1 or WP_026884119.1 or WP_051624111.1 or WP_084156519.1

17. Indolepyruvate ferredoxin oxidoreductase (hydroxyphenylpyvurate)
   3-(4-Hydroxyphenyl)pyruvate + CoA + Ferredoxin (oxidized form 4:2) <=> CO2 + H+ + 4 Hydroxyphenylacetyl CoA C29H42N7O18P3S + Ferredoxin (reduced form 4:2)  (cytosol)

18. Chorismate mutase, EC 5.4.99.5
   Chorismate => Prephenate  (cytosol)
   Genes: WP_026881854.1 or WP_026881859.1 or WP_026883817.1

19. Prephenate dehydrogenase, EC 1.3.1.12
   NAD+ + Prephenate => 3-(4-Hydroxyphenyl)pyruvate + CO2 + NADH  (cytosol)
   Genes: WP_084156352.1

20. Prephenate dehydratase, EC 4.2.1.91
   H+ + Prephenate => CO2 + H2O + Phenylpyruvate  (cytosol)
   Genes: WP_026881859.1

Genes: WP_026881623.1, WP_026881621.1, WP_026881622.1, WP_026881854.1, WP_026881859.1, WP_026883817.1, WP_026881858.1, WP_026881856.1, WP_026881862.1, WP_026881624.1, WP_026881890.1, WP_026881993.1, WP_026882276.1, WP_026883511.1, WP_026884119.1, WP_051624111.1, WP_084156519.1, WP_084156542.1, WP_084156352.1, WP_026881625.1, WP_026881857.1, WP_026881860.1, WP_026881861.1, WP_026881626.1, WP_026881627.1